A KEGG organism pathway
Organism: Malus sylvestris (European crab apple) (Eukaryotes > Plants > Eudicots > Rose family)
Derived from the reference map by orthology, which does not show that the pathway is active here.

Reaction sequence 1 (genes listed for only part of it)
1. D-Galactose <=> alpha-D-Galactose (R10619, EC 5.1.3.3). Catalysed by aldose 1-epimerase: LOC126599456 (126599456), LOC126599855 (126599855), LOC126611486 (126611486), LOC126626928 (126626928).
2. alpha-D-Galactose => alpha-D-Galactose 1-phosphate. Reaction R01092. No gene is listed for this step.
3. alpha-D-Galactose 1-phosphate + UDP-glucose <=> UDP-alpha-D-galactose + D-Glucose 1-phosphate. UDP-glucose + alpha-D-Galactose 1-phosphate <=> D-Glucose 1-phosphate + UDP-alpha-D-galactose (R00955, EC 2.7.7.12). Catalysed by UDPglucose--hexose-1-phosphate uridylyltransferase: 126593097.
4. UDP-alpha-D-galactose <=> UDP-glucose. UDP-glucose <=> UDP-alpha-D-galactose (R00291, EC 5.1.3.2). Catalysed by UDP-glucose 4-epimerase: LOC126600766 (126600766), LOC126618512 (126618512), LOC126626730 (126626730).

Further reactions
D-Tagatose 6-phosphate <=> D-Tagatose 1,6-bisphosphate. D-Tagatose 6-phosphate + ATP <=> D-Tagatose 1,6-bisphosphate + ADP (R03236, EC 2.7.1.11). Catalysed by 6-phosphofructokinase 1: 126582276, 126596787, 126602511, 126605262, 126612089, PFK2 (126624437), PFK4 (126630157), 126632736, 126633175.
D-Tagatose 6-phosphate <=> D-Tagatose 1,6-bisphosphate. CTP + D-Tagatose 6-phosphate <=> CDP + D-Tagatose 1,6-bisphosphate (R03237, EC 2.7.1.11). Catalysed by 6-phosphofructokinase 1: 126582276, 126596787, 126602511, 126605262, 126612089, PFK2, PFK4, 126632736, 126633175.
D-Tagatose 6-phosphate <=> D-Tagatose 1,6-bisphosphate. UTP + D-Tagatose 6-phosphate <=> UDP + D-Tagatose 1,6-bisphosphate (R03238, EC 2.7.1.11). Catalysed by 6-phosphofructokinase 1: 126582276, 126596787, 126602511, 126605262, 126612089, PFK2, PFK4, 126632736, 126633175.
D-Tagatose 6-phosphate <=> D-Tagatose 1,6-bisphosphate. ITP + D-Tagatose 6-phosphate <=> IDP + D-Tagatose 1,6-bisphosphate (R03239, EC 2.7.1.11). Catalysed by 6-phosphofructokinase 1: 126582276, 126596787, 126602511, 126605262, 126612089, PFK2, PFK4, 126632736, 126633175.
alpha-D-Galactose 1-phosphate <=> UDP-alpha-D-galactose. UTP + alpha-D-Galactose 1-phosphate <=> Diphosphate + UDP-alpha-D-galactose (R00502, EC 2.7.7.64). Catalysed by UDP-sugar pyrophosphorylase: USP (126604195).
Lactose => alpha-D-Glucose + D-Galactose. Lactose + H2O <=> alpha-D-Glucose + D-Galactose (R01678, EC 3.2.1.23). Catalysed by beta-galactosidase: 126590359; beta-galactosidase: BGAL17 (126634361).
alpha-D-Glucose <=> alpha-D-Glucose 6-phosphate. ATP + alpha-D-Glucose <=> ADP + alpha-D-Glucose 6-phosphate (R01786, EC 2.7.1.1). Catalysed by hexokinase: LOC126582773 (126582773), HKL1 (126591047), LOC126596520 (126596520), LOC126603382 (126603382), LOC126604984 (126604984), HXK3 (126605896), LOC126609778 (126609778), LOC126613770 (126613770), LOC126615050 (126615050).
Galactan => D-Galactose. Galactan + H2O <=> D-Galactose + Galactan (R01105, EC 3.2.1.23). Catalysed by beta-galactosidase: 126590359.
UDP-alpha-D-galactose => alpha-D-Galactosyl-(1->3)-1D-myo-inositol. UDP-alpha-D-galactose + myo-Inositol <=> UDP + alpha-D-Galactosyl-(1->3)-1D-myo-inositol (R01192, EC 2.4.1.123). Catalysed by inositol 3-alpha-galactosyltransferase: 126595119, 126596529, GOLS4 (126607944), 126612624, 126618347.
alpha-D-Galactosyl-(1->3)-1D-myo-inositol <=> D-Galactose + myo-Inositol. alpha-D-Galactosyl-(1->3)-1D-myo-inositol + H2O <=> myo-Inositol + D-Galactose (R01194, EC 3.2.1.22). Catalysed by alpha-galactosidase: LOC126596076 (126596076), LOC126609006 (126609006), LOC126623073 (126623073), LOC126624830 (126624830), LOC126624831 (126624831), LOC126627739 (126627739).
Sucrose + alpha-D-Galactosyl-(1->3)-1D-myo-inositol => Raffinose. alpha-D-Galactosyl-(1->3)-1D-myo-inositol + Sucrose <=> myo-Inositol + Raffinose (R02411, EC 2.4.1.82). Catalysed by raffinose synthase: 126591359, 126592388, 126592415, 126599239, 126600264, 126610530, 126615912, 126626142.
Raffinose => Sucrose. Raffinose + H2O <=> D-Galactose + Sucrose (R01103, EC 3.2.1.22). Catalysed by alpha-galactosidase: LOC126596076, LOC126609006, LOC126623073, LOC126624830, LOC126624831, LOC126627739.
Sucrose => D-Glucose + D-Fructose. Sucrose + H2O <=> D-Fructose + D-Glucose (R00801, EC 3.2.1.20, 3.2.1.26). Catalysed by alpha-glucosidase: 126587943, 126624027; beta-fructofuranosidase: 126583822, 126593994, 126598468, ATBETAFRUCT4 (126624995), 126627945, 126629235.
Raffinose => Melibiose. Raffinose + H2O <=> Melibiose + D-Fructose (R02410, EC 3.2.1.26). Catalysed by beta-fructofuranosidase: 126583822, 126593994, 126598468, ATBETAFRUCT4, 126627945, 126629235.
Melibiose => D-Galactose + D-Glucose. Melibiose + H2O <=> D-Galactose + D-Glucose (R01101, EC 3.2.1.22). Catalysed by alpha-galactosidase: LOC126596076, LOC126609006, LOC126623073, LOC126624830, LOC126624831, LOC126627739.
Raffinose => Stachyose. alpha-D-Galactosyl-(1->3)-1D-myo-inositol + Raffinose <=> myo-Inositol + Stachyose (R03418, EC 2.4.1.67). Catalysed by stachyose synthetase: LOC126582317 (126582317).
Stachyose => D-Galactose + Raffinose. Stachyose + H2O <=> Raffinose + D-Galactose (R03634, EC 3.2.1.22). Catalysed by alpha-galactosidase: LOC126596076, LOC126609006, LOC126623073, LOC126624830, LOC126624831, LOC126627739.
Stachyose => D-Gal alpha 1->6D-Gal alpha 1->6D-Glucose. Stachyose + H2O <=> D-Gal alpha 1->6D-Gal alpha 1->6D-Glucose + D-Fructose (R03635, EC 3.2.1.26). Catalysed by beta-fructofuranosidase: 126583822, 126593994, 126598468, ATBETAFRUCT4, 126627945, 126629235.
D-Gal alpha 1->6D-Gal alpha 1->6D-Glucose => Melibiose + D-Galactose. D-Gal alpha 1->6D-Gal alpha 1->6D-Glucose + H2O <=> D-Galactose + Melibiose (R05549, EC 3.2.1.22). Catalysed by alpha-galactosidase: LOC126596076, LOC126609006, LOC126623073, LOC126624830, LOC126624831, LOC126627739.
D-Glucose 1-phosphate <=> UDP-glucose. UTP + D-Glucose 1-phosphate <=> Diphosphate + UDP-glucose (R00289, EC 2.7.7.64, 2.7.7.9). Catalysed by UTP--glucose-1-phosphate uridylyltransferase: 126582157, 126603786, 126612505; UDP-sugar pyrophosphorylase: USP.
D-Glucose 1-phosphate <=> alpha-D-Glucose 6-phosphate (R00959, EC 5.4.2.2). Catalysed by phosphoglucomutase: LOC126606329 (126606329), LOC126623623 (126623623), LOC126629077 (126629077).
3-beta-D-Galactosyl-sn-glycerol <=> Glycerol + D-Galactose. 3-beta-D-Galactosyl-sn-glycerol + H2O <=> D-Galactose + Glycerol (R01104, EC 3.2.1.22). Catalysed by alpha-galactosidase: LOC126596076, LOC126609006, LOC126623073, LOC126624830, LOC126624831, LOC126627739.
Epimelibiose <=> D-Mannose + D-Galactose. Epimelibiose + H2O <=> D-Mannose + D-Galactose (R01329, EC 3.2.1.22). Catalysed by alpha-galactosidase: LOC126596076, LOC126609006, LOC126623073, LOC126624830, LOC126624831, LOC126627739.
Melibiitol <=> D-Sorbitol + D-Galactose. Melibiitol + H2O <=> D-Sorbitol + D-Galactose (R02926, EC 3.2.1.22). Catalysed by alpha-galactosidase: LOC126596076, LOC126609006, LOC126623073, LOC126624830, LOC126624831, LOC126627739.

Compounds on the reference map, across all species
UDP-glucose; D-Glucose; UDP-alpha-D-galactose; D-Fructose 6-phosphate; Sucrose; D-Fructose; D-Glucose 1-phosphate; Glycerone phosphate; Glycerol; D-Glyceraldehyde 3-phosphate; D-Galactose; myo-Inositol; D-Mannose; Lactose; alpha-D-Glucose; alpha-D-Galactose 1-phosphate; Raffinose; D-Glyceraldehyde; alpha-D-Glucose 6-phosphate; D-Sorbitol; D-Tagatose; D-Galactonate; alpha-D-Galactose; D-Tagatose 6-phosphate; D-Galactose 6-phosphate; N-Acetyl-D-galactosamine; 2-Dehydro-3-deoxy-D-galactonate; alpha-D-Galactosyl-(1->3)-1D-myo-inositol; 2-Dehydro-3-deoxy-6-phospho-D-galactonate; Stachyose; Galactitol; D-Galactosamine; D-Galactono-1,5-lactone; D-Galactono-1,4-lactone; UDP-alpha-D-galactofuranose; D-Tagatose 1,6-bisphosphate; Lactose 6'-phosphate; Melibiitol; Epimelibiose; 3-beta-D-Galactosyl-sn-glycerol; Melibiose; D-Gal alpha 1->6D-Gal alpha 1->6D-Glucose; Galactan; Galactitol 1-phosphate; N-Acetyl-D-galactosamine 6-phosphate; D-Galactosamine 6-phosphate

Name of this pathway: Galactose metabolism - Malus sylvestris (European crab apple)
KEGG pathway msyl00052
Class: Metabolism > Carbohydrate metabolism

Related pathways
Glycolysis / Gluconeogenesis; Pentose phosphate pathway; Pentose and glucuronate interconversions; Fructose and mannose metabolism; Amino sugar and nucleotide sugar metabolism
